# Cell cycle organisation > mitosis and meiosis > sister chromatid separation > cohesin establishment

Organism: Erigeron canadensis
Source: MapMan bin assignment (PLAZA 5.0)

Cell cycle organisation > mitosis and meiosis > sister chromatid separation > cohesin establishment > cohesin cofactor (WAPL) (2):
ECA236G3594, ECA236G4595

Cell cycle organisation > mitosis and meiosis > sister chromatid separation > cohesin establishment > cohesin cofactor (PDS5) (9):
- ECA232G2241
- ECA232G2920
- ECA234G0651
- ECA236G0425
- ECA240G0733
- ECA240G1398
- ECA246G2105
- ECA247G3444
- ECA248G1369

Cell cycle organisation > mitosis and meiosis > sister chromatid separation > cohesin establishment > N-acetyltransferase cohesin cofactor (CTF7) (1):
ECA248G2654

Identifier: 13.3.4.3
Parent bin: Cell cycle organisation > mitosis and meiosis > sister chromatid separation
Child terms with annotated genes: Cell cycle organisation > mitosis and meiosis > sister chromatid separation > cohesin establishment > cohesin cofactor (WAPL) (2); Cell cycle organisation > mitosis and meiosis > sister chromatid separation > cohesin establishment > cohesin cofactor (PDS5) (9); Cell cycle organisation > mitosis and meiosis > sister chromatid separation > cohesin establishment > N-acetyltransferase cohesin cofactor (CTF7) (1)
